One subsystem of AGORA2 Corynebacterium mastitidis DSM 44356, a genome-scale metabolic model of Corynebacterium mastitidis DSM 44356, version 2.01: 18 reactions and 19 genes.

- 5-Deoxyadenosine + H2O → 5-deoxyribose + Adenine in the cytosol. 5-deoxyadenosine nuclosidase, no gene assigned.
- N(2)-acetyl-L-ornithine + 2-Oxoglutarate ⇌ 2-acetamido-5-oxopentanoate + L-glutamate in the cytosol. acetylornithine transaminase (EC 2.6.1.11), encoded by B140_RS0106610. MetaNetX MNXR30610.
- ATP + L-glutamate → ADP + L-Glutamate 5-phosphate in the cytosol. glutamate 5-kinase (EC 2.7.2.11), encoded by proB. MetaNetX MNXR32778.
- L-Glutamate 5-phosphate + H+ + NADPH ⇌ L-Glutamate 5-semialdehyde + NADP+ + phosphate in the cytosol. Glutamate-5-semialdehyde dehydrogenase, reversible (EC 1.2.1.41), encoded by B140_RS0101990. MetaNetX MNXR2454.
- N(2)-acetyl-L-ornithine + L-glutamate ⇌ N-acetyl-L-glutamate(2-) + Ornithine in the cytosol. ornithine transacetylase (EC 2.3.1.35), encoded by argJ. MetaNetX MNXR32051.
- N-acetyl-L-glutamate(2-) + ATP → N-acetyl-L-gamma-glutamyl phosphate(3-) + ADP in the cytosol. acetylglutamate kinase (EC 2.7.2.8), encoded by argB. MetaNetX MNXR382.
- Ornithine → Ammonium + L-proline in the cytosol. ornithine cyclodeaminase (EC 4.3.1.12), encoded by B140_RS0102985. MetaNetX MNXR83536.
- NADP+ + L-proline ⇌ 1-Pyrroline-5-carboxylate + 2 H+ + NADPH in the cytosol. L-ProlineNADP+ 5-oxidoreductase (EC 1.5.1.2), encoded by proC. MetaNetX MNXR7299.
- NAD+ + L-proline → 1-Pyrroline-5-carboxylate + 2 H+ + NADH in the cytosol. L-ProlineNAD+ 5-Oxidoreductase (EC 1.5.1.2, 1.5.99.8), encoded by proC. Rhea 14108; KEGG R01248; MetaNetX MNXR102303.
- FAD + L-proline → 1-Pyrroline-5-carboxylate + FADH2 + H+ in the cytosol. Proline Dehydrogenase (EC 1.5.-.-, 1.5.99.8), encoded by B140_RS0102980. KEGG R10507; MetaNetX MNXR103187.
- Allophanate + H2O + 3 H+ → 2 CO2 + 2 Ammonium in the cytosol. allophanate hydrolase (EC 3.5.1.54), encoded by B140_RS0109210 and B140_RS0109210. MetaNetX MNXR81667.
- 4-Guanidinobutanamide + H2O → 4-Guanidinobutanoate + Ammonium in the cytosol. amidase (EC 3.5.1.4), encoded by B140_RS0103025. MetaNetX MNXR81677.
- H2O + 2-Phenylacetamide → Ammonium + phenylacetate in the cytosol. amidase (EC 3.5.1.4), encoded by B140_RS0103025. MetaNetX MNXR81678.
- Acetamide + H2O → Acetate + Ammonium in the cytosol. amidase (EC 3.5.1.4), encoded by B140_RS0103025. MetaNetX MNXR81680.
- Acrylamide + H2O → acrylate + Ammonium in the cytosol. amidase (EC 3.5.1.4), encoded by B140_RS0103025. MetaNetX MNXR81681.
- 2-Oxoglutarate + erythro-4-hydroxy-L-glutamate(1-) → 4-hydroxy-2-oxoglutarate(2-) + L-glutamate in the cytosol. L-Erythro-4-Hydroxyglutamate:2-Oxoglutarate Aminotransferase (EC 2.6.1.1), encoded by B140_RS0109710 or pdxR. MetaNetX MNXR33771.
- trans-4-hydroxy-L-proline + FAD ⇌ L-1-Pyrroline-3-hydroxy-5-carboxylate + FADH2 + H+ in the cytosol. Proline dehydrogenase (trans-4-Hydroxy-L-proline) (EC 1.5.99.8), encoded by B140_RS0102980. MetaNetX MNXR85051.
- H2O + 2 H+ + Urea → CO2 + 2 Ammonium in the cytosol. urease (EC 3.5.1.5), encoded by (B140_RS0110060 and ureC and B140_RS0110065) or (ureE and B140_RS0110090 and ureG and B140_RS0110080). MetaNetX MNXR84402.

Genes: argB, B140_RS0106610, B140_RS0109210, B140_RS0103025, B140_RS0109710, pdxR, B140_RS0101990, proB, B140_RS0102985, argJ, proC, B140_RS0102980, B140_RS0110060, ureC, B140_RS0110065, ureE, B140_RS0110090, ureG, B140_RS0110080

Subsystem: Arginine and proline metabolism